L-arabinose degradation via L-ribulose in [Bacillus] selenitireducens MLS10

Class: Carbohydrate degradation. Proteins placed by automatic annotation (unreviewed entries).

Sub-pathway: D-xylulose 5-phosphate from L-arabinose (bacterial route)
Step 1 of 3: L-arabinose isomerase (EC 5.3.1.4). Genes: araA (Bsel_0343, D6XWP1)
  beta-L-arabinopyranose = L-ribulose [RHEA:14821]
Step 2 of 3: ribulokinase (EC 2.7.1.16). Genes: araB (Bsel_0342, D6XWP0)
  D-ribulose + ATP = D-ribulose 5-phosphate + ADP + H(+) [RHEA:17601]
  L-ribulose + ATP = L-ribulose 5-phosphate + ADP + H(+) [RHEA:22072]
